Organism: Kluyvera genomosp. 3. Proteins placed by automatic annotation (unreviewed entries).

Sub-pathway: XMP from IMP
Step 1 of 1: IMP dehydrogenase (EC 1.1.1.205). Genes: guaB (GY169_06175, A0A6G9RHY4)
  IMP + NAD(+) + H2O = XMP + NADH + H(+) [RHEA:11708]

Pathway: XMP biosynthesis via de novo pathway (purine metabolism) in Kluyvera genomosp. 3.
